Organism: Lentzea aerocolonigenes. Proteins placed by automatic annotation (unreviewed entries).

Other members. Genes: efp (UK23_23620, A0A0F0GY01)

Pathway: polypeptide chain elongation (protein biosynthesis) in Lentzea aerocolonigenes.
